Organism: Photobacterium lipolyticum. Proteins placed by automatic annotation (unreviewed entries).

Sub-pathway: S-adenosyl-L-methionine from L-methionine
Step 1 of 1: methionine adenosyltransferase (EC 2.5.1.6). Genes: metK (C9I89_12905, A0A2T3MXK6)
  L-methionine + ATP + H2O = S-adenosyl-L-methionine + phosphate + diphosphate [RHEA:21080]

Pathway: S-adenosyl-L-methionine biosynthesis (amino-acid biosynthesis) in Photobacterium lipolyticum.
